Organism: Flavobacterium macacae. Proteins placed by automatic annotation (unreviewed entries).

Sub-pathway: D-glyceraldehyde 3-phosphate and beta-D-fructose 6-phosphate from D-ribose 5-phosphate and D-xylulose 5-phosphate (non-oxidative stage)
Step 2 of 3: transaldolase (EC 2.2.1.2). Genes: fsa (EG849_14715, A0A3P3W389)
  D-sedoheptulose 7-phosphate + D-glyceraldehyde 3-phosphate = D-erythrose 4-phosphate + beta-D-fructose 6-phosphate [RHEA:17053]

Pathway: pentose phosphate pathway (carbohydrate degradation) in Flavobacterium macacae.
